MapMan bin: Coenzyme metabolism > molybdenum cofactor biosynthesis
Species: Eucalyptus grandis
Database: MapMan bin assignment (PLAZA 5.0)
Identifier: 7.1
Parent bin: Coenzyme metabolism
Child terms with annotated genes: Coenzyme metabolism > molybdenum cofactor biosynthesis > precursor Z biosynthesis (3); Coenzyme metabolism > molybdenum cofactor biosynthesis > molybdopterin biosynthesis (3); Coenzyme metabolism > molybdenum cofactor biosynthesis > molybdenum ion insertion (1); Coenzyme metabolism > molybdenum cofactor biosynthesis > modification (1)

Coenzyme metabolism > molybdenum cofactor biosynthesis > precursor Z biosynthesis (3):
- Eucgr.A00275
- LOC104443356 (cyclic pyranopterin monophosphate synthase, mitochondrial)
- LOC104433357 (GTP 3',8-cyclase, mitochondrial)

Coenzyme metabolism > molybdenum cofactor biosynthesis > molybdopterin biosynthesis (3):
- LOC104448196 (adenylyltransferase and sulfurtransferase MOCS3)
- LOC104421443 (molybdopterin synthase catalytic subunit)
- LOC104449797 (molybdopterin synthase sulfur carrier subunit)

Coenzyme metabolism > molybdenum cofactor biosynthesis > molybdenum ion insertion (1):
- LOC104421393 (molybdopterin biosynthesis protein CNX1)

Coenzyme metabolism > molybdenum cofactor biosynthesis > modification (1):
- LOC104448676 (molybdenum cofactor sulfurase)
